Coenzyme A biosynthesis in Ligilactobacillus salivarius UCC118

Class: Cofactor biosynthesis. Proteins placed by automatic annotation (unreviewed entries).

Sub-pathway: CoA from (R)-pantothenate
Step 3 of 5: phosphopantothenoylcysteine decarboxylase (EC 4.1.1.36); phosphopantothenate--cysteine ligase (CTP) (EC 6.3.2.5). Genes: coaBC (LSL_0613, Q1WUB3)
  N-[(R)-4-phosphopantothenoyl]-L-cysteine + H(+) = (R)-4'-phosphopantetheine + CO2 [RHEA:16793]
  (R)-4'-phosphopantothenate + L-cysteine + CTP = N-[(R)-4-phosphopantothenoyl]-L-cysteine + CMP + diphosphate + H(+) [RHEA:19397]
Step 4 of 5: pantetheine-phosphate adenylyltransferase (EC 2.7.7.3). Genes: coaD (LSL_0661, Q1WU64)
  (R)-4'-phosphopantetheine + ATP + H(+) = 3'-dephospho-CoA + diphosphate [RHEA:19801]
Step 5 of 5: dephospho-CoA kinase (EC 2.7.1.24). Genes: coaE (LSL_0490, Q1WUN6)
  3'-dephospho-CoA + ATP = ADP + CoA + H(+) [RHEA:18245]
